Organism: Eucalyptus grandis
Source: MapMan bin assignment (PLAZA 5.0)

Genes assigned to this bin (1):
- Eucgr.A01257

MapMan bin: Protein biosynthesis > organelle machinery > plastidial ribosome > large ribosomal subunit proteome > component psRPL14
Identifier: 17.7.2.1.12
Parent bin: Protein biosynthesis > organelle machinery > plastidial ribosome > large ribosomal subunit proteome
